One subsystem of 684066.8 (emmamglass/ProbioticsAndWomensHealth), a genome-scale metabolic model of Streptococcus lactarius: 11 reactions and 5 genes.
The model file names no subsystems; reactions are grouped by the subsystem or pathway that their identifiers have in BiGG, VMH, KEGG or MetaCyc, so a group may be only a fragment of its pathway.
Identifiers like scf:Spaf_0972 are KEGG genes, often of other species, which seem to stand in for this genome's matching genes.

reaction | equation | compartment | EC | gene rule | PMID
Valine Transaminase | L-Valine + 2-Oxoglutarate <=> 3-Methyl-2-oxobutanoate + L-Glutamate | cytosol | 2.6.1.42, 2.6.1.6 | scf:Spaf_0972 | -
Isoleucine Transaminase | L-Isoleucine + 2-Oxoglutarate <=> 3MOP + L-Glutamate | cytosol | 2.6.1.42 | scf:Spaf_0972 | -
BRANCHED-CHAINAMINOTRANSFERLEU-RXN | L-Leucine + 2-Oxoglutarate <=> 4MOP + L-Glutamate | cytosol | 2.6.1.42, 2.6.1.6, 2.6.1.67 | scf:Spaf_0972 | -
3-methyl-2-oxobutanoate dehydrogenase, 4-Methyl-2-oxopentanoate transforming | TPP + H+ + 4MOP <=> 3-Methyl-1-hydroxybutyl-TPP + CO2 | cytosol | 1.2.4.4 | sfc:Spiaf_2502 or rhr:CKA34_16450 | -
3-methyl-2-oxobutanoate dehydrogenase, 3-Methyl-2-oxopentanoate transforming | TPP + H+ + 3MOP <=> 2-Methyl-1-hydroxybutyl-TPP + CO2 | cytosol | 1.2.4.4 | sfc:Spiaf_2502 or rhr:CKA34_16450 | -
3-methyl-2-oxobutanoate dehydrogenase | TPP + H+ + 3-Methyl-2-oxobutanoate <=> CO2 + 2-Methyl-1-hydroxypropyl-TPP | cytosol | 1.2.4.4 | sfc:Spiaf_2502 or rhr:CKA34_16450 | -
3-methyl-2-oxobutanoate dehydrogenase, 2-Methyl-1-hydroxypropyl-ThPP transforming | 2-Methyl-1-hydroxypropyl-TPP + Lipoamide <=> TPP + S-(2-Methylpropionyl)-dihydrolipoamide | cytosol | 1.2.4.4 | sfc:Spiaf_2502 or rhr:CKA34_16450 | -
(R)-Methylmalonyl-Coa Coa-Carbonylmutase | L-methylmalonyl-CoA <=> Succinyl-CoA | cytosol | 5.4.99.2 | lis:LIL_20263 | -
(S)-3-Hydroxyisobutyryl-CoA hydro-lyase | Methacrylyl-CoA + H2O <=> (S)-3-Hydroxyisobutyryl-CoA | cytosol | 4.2.1.17 | dex:HWD60_13890 | -
Enoyl-Coa Hydratase, 3-Hydroxyisovaleryl-Coa Forming | Dimethylacryloyl-CoA + H2O <=> 3-Hydroxyisovaleryl-CoA | cytosol | 4.2.1.17 | dex:HWD60_13890 | -
Unsaturated Acyl-Coa Hydratase | 2-methyl-3-hydroxy-butyryl-CoA <=> Tiglyl-CoA + H2O | cytosol | 4.2.1.17 | dex:HWD60_13890 | -

Subsystem: Valine, leucine and isoleucine degradation